DUMP biosynthesis in Janthinobacterium psychrotolerans

Class: Pyrimidine metabolism. Proteins placed by automatic annotation (unreviewed entries).

Sub-pathway: dUMP from dCTP (dUTP route)
Step 1 of 2: dCTP deaminase (EC 3.5.4.13). Genes: dcd (ASR47_1005127, A0A1A7C1H6)
  dCTP + H2O + H(+) = dUTP + NH4(+) [RHEA:22680]
Step 2 of 2: dUTP diphosphatase (EC 3.6.1.23). Genes: dut (ASR47_10177, A0A1A7C470)
  dUTP + H2O = dUMP + diphosphate + H(+) [RHEA:10248]
